Organism: Kryptolebias marmoratus. Proteins placed by automatic annotation (unreviewed entries).

Member: 4-hydroxybenzoate polyprenyltransferase (EC 2.5.1.39). Genes: ENSKMAG00000004601.1 (A0A3Q2ZQD1)
  menadiol + (2E,6E,10E)-geranylgeranyl diphosphate = menaquinol-4 + diphosphate [RHEA:74083]
  all-trans-decaprenyl diphosphate + 4-hydroxybenzoate = 4-hydroxy-3-(all-trans-decaprenyl)benzoate + diphosphate [RHEA:44564]

Pathway: menaquinone biosynthesis (quinol/quinone metabolism) in Kryptolebias marmoratus.
